One subsystem of EMBL GEMs Bacillus koreensis DSM 16467, a genome-scale metabolic model of Bacillus koreensis DSM 16467: 8 reactions and 3 genes.
The model file names no subsystems; reactions are grouped by the subsystem or pathway that their identifiers have in BiGG, VMH, KEGG or MetaCyc, so a group may be only a fragment of its pathway.

- O2 + Ethanesulfonate + Flavin mononucleotide reduced => Acetaldehyde + FMN + H+ + H2O + Sulfite in the cytosol. FMN dependent monooxygenase  ethanesulfonate, encoded by WP_053400507.1.
- 4 H+ + 3 NADPH + Sulfite => 3 H2O + Hydrogen sulfide + 3 NADP+ in the cytosol. Sulfite reductase  NADPH2 (EC 1.8.1.2), encoded by WP_053403182.1 or WP_053403183.1.
- Methanesulfonate + O2 + Flavin mononucleotide reduced => Formaldehyde + FMN + H+ + H2O + Sulfite in the cytosol. FmnRD dependent monooxygenase  methanesulfonate, encoded by WP_053400507.1.
- O2 + Butanesulfonate + Flavin mononucleotide reduced => Butanal + FMN + H+ + H2O + Sulfite in the cytosol. FMN dependent monooxygenase  butanesulfonate, encoded by WP_053400507.1.
- O2 + Flavin mononucleotide reduced + Hexanesulfonate => FMN + H+ + H2O + Sulfite + Hexanal in the cytosol. FMN dependent monooxygenase  hexanesulfonate, encoded by WP_053400507.1.
- O2 + Taurine + Flavin mononucleotide reduced => FMN + H+ + H2O + Sulfite + Aminoacetaldehyde in the cytosol. FMN dependent monooxygenase  taurine, encoded by WP_053400507.1.
- O2 + Flavin mononucleotide reduced + Sulfoacetate => FMN + Glyoxylate + H+ + H2O + Sulfite in the cytosol. FMN dependent monooxygenase  sulfoacetate, encoded by WP_053400507.1.
- O2 + Flavin mononucleotide reduced + Isethionate => FMN + Glycolaldehyde + H+ + H2O + Sulfite in the cytosol. FMN dependent monooxygenase  isethionate, encoded by WP_053400507.1.

Subsystem: Phosphate and sulfur